Organism: Mesorhizobium amorphae CCNWGS0123. Proteins placed by automatic annotation (unreviewed entries).

Sub-pathway: 2-amino-4-hydroxy-6-hydroxymethyl-7,8-dihydropteridine diphosphate from 7,8-dihydroneopterin triphosphate
Step 3 of 4: dihydroneopterin aldolase (EC 4.1.2.25). Genes: MEA186_31601 (G6YJY6)
  7,8-dihydroneopterin = 6-hydroxymethyl-7,8-dihydropterin + glycolaldehyde [RHEA:10540]

Sub-pathway: 7,8-dihydrofolate from 2-amino-4-hydroxy-6-hydroxymethyl-7,8-dihydropteridine diphosphate and 4-aminobenzoate
Step 1 of 2: dihydropteroate synthase (EC 2.5.1.15). Genes: MEA186_31596 (G6YJY5)
  (7,8-dihydropterin-6-yl)methyl diphosphate + 4-aminobenzoate = 7,8-dihydropteroate + diphosphate [RHEA:19949]
Step 2 of 2: tetrahydrofolate synthase (EC 6.3.2.17). Genes: MEA186_08915 (G6Y767)
  (6S)-5,6,7,8-tetrahydrofolyl-(gamma-L-Glu)(n) + L-glutamate + ATP = (6S)-5,6,7,8-tetrahydrofolyl-(gamma-L-Glu)(n+1) + ADP + phosphate + H(+) [RHEA:10580]

Sub-pathway: 5,6,7,8-tetrahydrofolate from 7,8-dihydrofolate
Step 1 of 1: dihydrofolate reductase (EC 1.5.1.3). Genes: MEA186_25984 (G6YGT6)
  (6S)-5,6,7,8-tetrahydrofolate + NADP(+) = 7,8-dihydrofolate + NADPH + H(+) [RHEA:15009]

Not placed at a step:
Other members. Genes: MEA186_31606 (G6YJY7)

Pathway: tetrahydrofolate biosynthesis (cofactor biosynthesis) in Mesorhizobium amorphae CCNWGS0123.
